Organism: Lutimonas YSD2104, genome GCF_030503675.1 (Bacteroidota); 4 of 7 orthologous groups of one pathway present.

- RidA, Enamine deaminase RidA (COG0251; EC 3.5.99.10): QZH61_RS03410 (WP_302044910.1, 197 aa), QZH61_RS04720 (WP_302045148.1, 154 aa), QZH61_RS05095 (WP_302045222.1, 126 aa), QZH61_RS14950 (WP_302044125.1, 127 aa)
  (1) 2-iminobutanoate + H2O = 2-oxobutanoate + NH4(+). (2) 2-iminopropanoate + H2O = pyruvate + NH4(+)
- NfnB, Malonic semialdehyde reductase (COG0778; EC 1.1.1.298): QZH61_RS11355 (WP_302043444.1, 232 aa), QZH61_RS11390 (WP_302043450.1, 213 aa), QZH61_RS12580 (WP_302043671.1, 240 aa)
  3-hydroxypropanoate + NADP(+) = 3-oxopropanoate + NADPH + H(+)
- YdfG, 3-hydroxy acid dehydrogenase (COG4221; 1.1.1.298;EC 1.1.1.381): QZH61_RS13805 (WP_302043907.1, 251 aa)
  3-hydroxypropanoate + NADP(+) = 3-oxopropanoate + NADPH + H(+); L-allo-threonine + NADP(+) = aminoacetone + CO2 + NADPH
- RutF, NADH-flavin reductase (COG1853; EC 1.5.1.42): QZH61_RS01275 (WP_302044512.1, 204 aa), QZH61_RS01580 (WP_302044566.1, 286 aa), QZH61_RS08645 (WP_302042935.1, 213 aa)
  FMNH2 + NAD(+) = FMN + NADH + 2 H(+)
Not found in this genome: SsuD (COG2141), PncA (COG1335), UraA (COG2233)

Pathway or system: Pyrimidine degradation.
